Organism: Bailinhaonella thermotolerans. Proteins placed by automatic annotation (unreviewed entries).

Sub-pathway: pyridoxal 5'-phosphate from pyridoxine 5'-phosphate
Step 1 of 1: pyridoxal 5'-phosphate synthase (EC 1.4.3.5). Genes: pdxH (D5H75_20955, A0A3A4APN9)
  pyridoxine 5'-phosphate + O2 = pyridoxal 5'-phosphate + H2O2 [RHEA:15149]
  pyridoxamine 5'-phosphate + O2 + H2O = pyridoxal 5'-phosphate + H2O2 + NH4(+) [RHEA:15817]

Pathway: pyridoxal 5'-phosphate salvage (cofactor metabolism) in Bailinhaonella thermotolerans.
